Organism: Mus musculus (translated from human by orthology)

Regulation collected from pathway and interaction resources:
Ar (Androgen receptor) regulates transcription of [this gene product] [HTRIdb; PMID 20610535]
Foxp3 (Forkhead box protein P3) regulates transcription of [this gene product] [HTRIdb; PMID 20554955]
Binding partners, no direction known: Crk [DOMINO, SPIKE; PMID 17474147]

Target: Myo18b
Identifier: E9PV66